# Secondary metabolism > phenolics > flavonoid biosynthesis > dihydroflavonols > flavonoid 3',5'-hydroxylase

Organism: Carica papaya
Source: MapMan bin assignment (PLAZA 5.0)

Genes assigned to this bin (1):
- Cpa.g.sc157.54

Identifier: 9.2.2.5.2
Parent bin: Secondary metabolism > phenolics > flavonoid biosynthesis > dihydroflavonols
